Ubiquinone and other terpenoid-quinone biosynthesis in unclassified Roseburia (metagenomic species pangenome msp_0533)
Subsystem of Gut microbiome atlas model msp_0533, a genome-scale metabolic model of unclassified Roseburia (metagenomic species pangenome msp_0533). It holds 7 reactions.
The model file names no subsystems; reactions are grouped by the subsystem or pathway that their identifiers have in BiGG, VMH, KEGG or MetaCyc, so a group may be only a fragment of its pathway.

1. L-Tyrosine:2-oxoglutarate aminotransferase (rxn00527), EC 2.6.1.1, 2.6.1.1, 2.6.1.9, 2.6.1.5, 2.6.1.57, 2.6.1.9
   2-Oxoglutarate + L-Tyrosine <=> L-Glutamate + p-hydroxyphenylpyruvate  (cytosol)

2. Octaprenyl-hydroxybenzoate decarboxylase (rxn03393), EC 4.1.1.-
   H+ + 3-Octaprenyl-4-hydroxybenzoate => CO2 + 2-Octaprenylphenol  (cytosol)

3. rxn03397, EC 2.1.1.-
   S-Adenosyl-L-methionine + 2-Octaprenyl-6-methoxy-1,4-benzoquinone => S-Adenosyl-homocysteine + H+ + 2-Octaprenyl-3-methyl-6-methoxy-1,4-benzoquinone  (cytosol)

4. rxn04673, EC 2.5.1.-
   1-4-Dihydroxy-2-naphthoate + Phytyl diphosphate => CO2 + PPi + H+ + Demethylphylloquinone  (cytosol)

5. rxn04674, EC 2.1.1.-
   S-Adenosyl-L-methionine + Demethylphylloquinone => S-Adenosyl-homocysteine + H+ + Vitamin K1  (cytosol)

6. s-adenosylmethione:2-demethylmenaquinol methyltransferase (rxn06831), EC 2.1.1.-
   S-Adenosyl-L-methionine + H+ + 2dmmq7 => S-Adenosyl-homocysteine + mql7  (cytosol)

7. rxn11642, EC 4.1.1.-
   CO2 + 2-Polyprenylphenol <=> H+ + 4-Hydroxy-3-polyprenylbenzoate  (cytosol)